Organism: Trichlorobacter thiogenes. Proteins placed by automatic annotation (unreviewed entries).

Sub-pathway: UDP from UMP (UMPK route)
Step 1 of 1: UMP kinase (EC 2.7.4.22). Genes: pyrH (SAMN02745119_00723, A0A1T4L1U3)
  UMP + ATP = UDP + ADP [RHEA:24400]

Sub-pathway: CTP from UDP
Step 2 of 2: CTP synthase (glutamine hydrolyzing) (EC 6.3.4.2). Genes: pyrG (SAMN02745119_02111, A0A1T4PVV3)
  UTP + L-glutamine + ATP + H2O = CTP + L-glutamate + ADP + phosphate + 2 H(+) [RHEA:26426]
  L-glutamine + H2O = L-glutamate + NH4(+) [RHEA:15889]
  UTP + NH4(+) + ATP = CTP + ADP + phosphate + 2 H(+) [RHEA:16597]

Pathway: CTP biosynthesis via de novo pathway (pyrimidine metabolism) in Trichlorobacter thiogenes.
